Glycolysis in Eubacterium hominis NSJ-61

Genome GCA_014337235.1 (Erysipelotrichia); 10 of 18 orthologous groups present.

- PfkA, 6-phosphofructokinase, ATP- or PPi-dependent (COG0205; EC 2.7.1.11;EC 2.7.1.90): H9Q80_13010 (QNM11177.1, 552 aa), H9Q80_15110 (QNM11561.1, 320 aa)
- RbsK, 6-phosphofructokinase, ribokinase family (COG0524; EC 2.7.1.11): H9Q80_02750 (QNM12890.1, 339 aa), H9Q80_04890 (QNM13292.1, 339 aa), H9Q80_08490 (QNM13961.1, 296 aa), H9Q80_10350 (QNM10695.1, 308 aa), H9Q80_12355 (QNM11057.1, 325 aa), H9Q80_18880 (QNM12275.1, 83 aa)
- Fba, Fructose bisphosphate aldolase, class II (COG0191; EC 4.1.2.13): H9Q80_02775 (QNM12894.1, 289 aa), H9Q80_04850 (QNM13284.1, 287 aa)
- Fba1, Fructose bisphosphate aldolase, class I (COG3588; EC 4.1.2.13): H9Q80_08510 (QNM13965.1, 295 aa)
- TpiA, Triosephosphate isomerase (COG0149; EC 5.3.1.1): H9Q80_01170 (QNM12599.1, 248 aa)
- GapA, Glyceraldehyde-3-phosphate dehydrogenase (COG0057; EC 1.2.1.12): H9Q80_19365 (QNM12365.1, 337 aa)
- Pgk, 3-phosphoglycerate kinase (COG0126; EC 2.7.2.3): H9Q80_01175 (QNM12600.1, 392 aa)
- GpmI, Phosphoglycerate mutase, BPG-independent (COG0696; EC 5.4.2.12): H9Q80_06925 (QNM13670.1, 524 aa)
- Eno, Enolase (COG0148; EC 4.2.1.11): H9Q80_19315 (QNM12355.1, 432 aa)
- PykF, Pyruvate kinase (COG0469; EC 2.7.1.40): H9Q80_15115 (QNM11562.1, 473 aa)
Not found in this genome: Glk (COG0837), Hxk (COG5026), Pgi (COG0166), OxdD (COG2140), Pfk2 (COG4809), FbaB (COG1830), GpmA (COG0588), ApgM (COG3635)
